Organism: Sorangium cellulosum So ce56, genome GCF_000067165.1 (Myxococcota); 5 of 6 orthologous groups of one pathway present.

- PpsA, Phosphoenolpyruvate synthase/pyruvate phosphate dikinase (COG0574; EC 2.7.9.1;EC 2.7.9.2): SCE_RS05000 (WP_157906453.1, 1030 aa), SCE_RS06430 (WP_157906485.1, 694 aa), SCE_RS21475 (WP_012236810.1, 870 aa), SCE_RS23470 (WP_012237202.1, 775 aa), SCE_RS27520 (WP_231864278.1, 1006 aa), SCE_RS38650 (WP_012240151.1, 920 aa), SCE_RS40135 (WP_012240446.1, 690 aa), SCE_RS40185 (WP_012240456.1, 843 aa), SCE_RS40490 (WP_157907249.1, 1006 aa)
  pyruvate + phosphate + ATP = phosphoenolpyruvate + AMP + diphosphate + H(+); pyruvate + ATP + H2O = phosphoenolpyruvate + AMP + phosphate + 2 H(+)
- PckG, Phosphoenolpyruvate carboxykinase, GTP-dependent (COG1274; EC 4.1.1.32): SCE_RS15435 (WP_012235638.1, 582 aa), SCE_RS21590 (WP_012236834.1, 650 aa), SCE_RS24615 (WP_044969112.1, 590 aa)
  oxaloacetate + GTP = phosphoenolpyruvate + GDP + CO2
- Fbp, Fructose-1,6-bisphosphatase (COG0158; EC 3.1.3.11): SCE_RS13205 (WP_012235210.1, 347 aa)
  beta-D-fructose 1,6-bisphosphate + H2O = beta-D-fructose 6-phosphate + phosphate
- FbpC, Fructose-1,6-bisphosphatase (COG3855; EC 3.1.3.11): SCE_RS43835 (WP_012241166.1, 641 aa)
  beta-D-fructose 1,6-bisphosphate + H2O = beta-D-fructose 6-phosphate + phosphate
- SuhB, Archaeal fructose-1,6-bisphosphatase (COG0483; EC 3.1.3.11): SCE_RS18125 (WP_012236173.1, 613 aa), SCE_RS39100 (WP_012240240.1, 290 aa), SCE_RS47200 (WP_012241836.1, 265 aa)
  beta-D-fructose 1,6-bisphosphate + H2O = beta-D-fructose 6-phosphate + phosphate
Not found in this genome: PckA (COG1866)

Pathway or system: Gluconeogenesis.
